# Carbon fixation in photosynthetic organisms - Blochmannia endosymbiont of Colobopsis nipponica
KEGG pathway bec00710
Organism: Blochmannia endosymbiont of Colobopsis nipponica (Prokaryotes > Bacteria > Enterobacteria > Blochmanniella)
Derived from the reference map by orthology, which does not show that the pathway is active here.
Class: Metabolism > Energy metabolism

Reductive pentose phosphate cycle (Calvin cycle) (module M00165, partly present)
1) CO2 + D-Ribulose 1,5-bisphosphate => 3-Phospho-D-glycerate. Reaction R00024. No gene is listed for this step.
2) 3-Phospho-D-glycerate => 3-Phospho-D-glyceroyl phosphate. ATP + 3-Phospho-D-glycerate <=> ADP + 3-Phospho-D-glyceroyl phosphate (R01512, EC 2.7.2.3). Catalysed by phosphoglycerate kinase: GN160_00945.
3) 3-Phospho-D-glyceroyl phosphate => D-Glyceraldehyde 3-phosphate. D-Glyceraldehyde 3-phosphate + Orthophosphate + NAD+ <=> 3-Phospho-D-glyceroyl phosphate + NADH + H+ (R01061, EC 1.2.1.12). Catalysed by glyceraldehyde 3-phosphate dehydrogenase (phosphorylating): gap (GN160_00055).
4) D-Glyceraldehyde 3-phosphate <=> Glycerone phosphate (R01015, EC 5.3.1.1). Catalysed by triosephosphate isomerase (TIM): GN160_02395.
5) D-Glyceraldehyde 3-phosphate + Glycerone phosphate => D-Fructose 1,6-bisphosphate. D-Fructose 1,6-bisphosphate <=> Glycerone phosphate + D-Glyceraldehyde 3-phosphate (R01068, EC 4.1.2.13). Catalysed by fructose-bisphosphate aldolase, class II: fbaA (GN160_00940).
6) D-Fructose 1,6-bisphosphate => D-Fructose 6-phosphate. Reaction R00762. No gene is listed for this step.
7) D-Fructose 6-phosphate + D-Glyceraldehyde 3-phosphate <=> D-Erythrose 4-phosphate + D-Xylulose 5-phosphate (R01067, EC 2.2.1.1). Catalysed by transketolase: tkt (GN160_02935).
8) D-Erythrose 4-phosphate + Glycerone phosphate => Sedoheptulose 1,7-bisphosphate. Sedoheptulose 1,7-bisphosphate <=> Glycerone phosphate + D-Erythrose 4-phosphate (R01829, EC 4.1.2.13). Catalysed by fructose-bisphosphate aldolase, class II: fbaA.
9) From the product of step 7: D-Erythrose 4-phosphate + D-Fructose 6-phosphate => Sedoheptulose 7-phosphate + D-Glyceraldehyde 3-phosphate. Sedoheptulose 7-phosphate + D-Glyceraldehyde 3-phosphate <=> D-Erythrose 4-phosphate + D-Fructose 6-phosphate (R08575, EC 2.2.1.2). Catalysed by transaldolase: tal (GN160_02940).
10) From the product of step 8: Sedoheptulose 1,7-bisphosphate => Sedoheptulose 7-phosphate. Reaction R01845. No gene is listed for this step.
11) Sedoheptulose 7-phosphate + D-Glyceraldehyde 3-phosphate <=> D-Ribose 5-phosphate + D-Xylulose 5-phosphate (R01641, EC 2.2.1.1). Catalysed by transketolase: tkt.
12) D-Ribose 5-phosphate <=> D-Ribulose 5-phosphate (R01056, EC 5.3.1.6). Catalysed by ribose 5-phosphate isomerase A: rpiA (GN160_00935).
13) From the product of step 11: D-Xylulose 5-phosphate => D-Ribulose 5-phosphate. D-Ribulose 5-phosphate <=> D-Xylulose 5-phosphate (R01529, EC 5.1.3.1). Catalysed by ribulose-phosphate 3-epimerase: rpe (GN160_02630).
14) D-Ribulose 5-phosphate => D-Ribulose 1,5-bisphosphate. Reaction R01523. No gene is listed for this step.

Compounds on the reference map, across all species
H2O; CO2; Pyruvate; Oxaloacetate; L-Alanine; L-Aspartate; Phosphoenolpyruvate; D-Fructose 6-phosphate; Glycerone phosphate; D-Ribose 5-phosphate; D-Glyceraldehyde 3-phosphate; (S)-Malate; 3-Phospho-D-glycerate; D-Ribulose 5-phosphate; D-Xylulose 5-phosphate; 3-Phospho-D-glyceroyl phosphate; D-Erythrose 4-phosphate; D-Fructose 1,6-bisphosphate; Sedoheptulose 1,7-bisphosphate; D-Ribulose 1,5-bisphosphate; Sedoheptulose 7-phosphate

Related pathways
  Glycolysis / Gluconeogenesis; Phenylalanine, tyrosine and tryptophan biosynthesis; Glyoxylate and dicarboxylate metabolism; Other carbon fixation pathways
